A KEGG organism pathway
Organism: Eutypa lata (Eukaryotes > Fungi > Ascomycetes > Sordariomycetes)
Genes are placed on KEGG's reference pathway by orthology. The organism may not use every step.
Only part of this genome's gene assignments is listed here.

## Genes
- UCREL1_9219: putative ubiquitin-conjugating enzyme protein [K02207; EC 2.3.2.23]
- UCREL1_7911: putative ubiquitin-40s ribosomal protein s31 fusion protein [K02977]
- UCREL1_11692: putative ubiquitin-activating enzyme e1 1 protein [K03178; EC 6.2.1.45]
- UCREL1_10652: putative cullin family protein [K03347]
- UCREL1_7660: putative 20s cyclosome subunit (nuc2 cdc27) protein [K03350]
- UCREL1_861: putative anaphase-promoting complex protein [K03352]
- UCREL1_1395: putative anaphase-promoting complex subunit cut9 protein [K03353]
- UCREL1_1650: putative f-box and wd40 domain protein [K03362]
- UCREL1_7887: putative f-box wd-40 repeat-containing protein [K03362]
- UCREL1_3121: putative ring-box protein 1 protein [K03868; EC 2.3.2.32]
- UCREL1_4847: putative cullulin 3 protein [K03869]
- UCREL1_4809: putative skp1 family protein [K03872]
- UCREL1_3769: putative ubiquitin-conjugating enzyme protein [K04554; EC 2.3.2.23]
- UCREL1_8677: putative ubiquitin-conjugating enzyme protein [K04555; EC 2.3.2.23]
- UCREL1_9398: putative ubiquitin-conjugating enzyme protein [K04649; EC 2.3.2.23]
- UCREL1_9718: putative ubiquitin-conjugating enzyme protein [K06688; EC 2.3.2.23]
- UCREL1_9118: putative ubiquitin-conjugating enzyme e2-16 kda protein [K06689; EC 2.3.2.23]
- UCREL1_1460: putative e3 ubiquitin-protein ligase chip protein [K09561; EC 2.3.2.27]
- UCREL1_1772: putative sulfur controller 2 protein [K10259]
- UCREL1_7544: putative dna excision repair protein ercc-8 protein [K10570]
- UCREL1_2448: putative ubiquitin-conjugating enzyme e2 2 protein [K10573; EC 2.3.2.23]
- UCREL1_1986: putative ubiquitin-conjugating enzyme e2 protein [K10575; EC 2.3.2.23]
- UCREL1_9058: putative ubiquitin-conjugating enzyme protein [K10576; EC 2.3.2.23]
- UCREL1_8665: putative ubiquitin-conjugating enzyme protein [K10578; EC 2.3.2.23]
- UCREL1_8037: putative nedd8-conjugating enzyme ubc12 protein [K10579; EC 2.3.2.34]
- UCREL1_7639: putative ubiquitin conjugating enzyme protein [K10580; EC 2.3.2.23]
- UCREL1_11512: putative ubiquitin-conjugating enzyme protein [K10585; EC 2.3.2.23]
- UCREL1_6843: putative ubiquitin-conjugating enzyme e2z protein [K10585; EC 2.3.2.23]
- UCREL1_7602: putative iq and hect domain protein [K10589; EC 2.3.2.26]
- UCREL1_1510: putative e3 ubiquitin-protein ligase upl3 protein [K10590; EC 2.3.2.26]
- UCREL1_10675: putative e3 ubiquitin-protein ligase hula protein [K10591; EC 2.3.2.26]
- UCREL1_7682: putative e3 ubiquitin-protein ligase ptr1 + rna transporter 1 protein [K10592; EC 2.3.2.26]
- UCREL1_7675: putative ubiquitin conjugation factor e4 protein [K10597; EC 2.3.2.27]
- UCREL1_8403: putative cyclophilin type peptidyl-prolyl cis-trans isomerase cld protein [K10598; EC 5.2.1.8]
- UCREL1_1980: putative cell cycle control protein [K10599; EC 2.3.2.27]
- UCREL1_4374: putative e3 ubiquitin-protein ligase hrd1 protein [K10601; EC 2.3.2.27]
- UCREL1_10848: putative ubiquitin ligase subunit protein [K10609]
- UCREL1_11438: putative uv-damaged dna-binding protein [K10610]
- UCREL1_2191: putative dna damage tolerance protein rad31 protein [K10684; EC 6.2.1.45]
- UCREL1_5995: putative family protein [K10685; EC 6.2.1.45]
- UCREL1_9848: putative nedd8-activating enzyme e1 catalytic subunit protein [K10686; EC 6.2.1.64]

The pathway described above: Ubiquitin mediated proteolysis - Eutypa lata
KEGG pathway ela04120
Class: Genetic Information Processing > Folding, sorting and degradation

Protein ubiquitination plays an important role in eukaryotic cellular processes. It mainly functions as a signal for 26S proteasome dependent protein degradation. The addition of ubiquitin to proteins being degraded is performed by a reaction cascade consisting of three enzymes, named E1 (ubiquitin activating enzyme), E2 (ubiquitin conjugating enzyme), and E3 (ubiquitin ligase). Each E3 has specificity to its substrate, or proteins to be targeted by ubiquitination. Many E3s are discovered in eukaryotes and they are classified into four types: HECT type, U-box type, single RING-finger type, and multi-subunit RING-finger type. Multi-subunit RING-finger E3s are exemplified by cullin-Rbx E3s and APC/C. They consist of a RING-finger-containing subunit (RBX1 or RBX2) that functions to bind E2s, a scaffold-like cullin molecule, adaptor proteins, and a target recognizing subunit that binds substrates.
